Pathway: Benzoate degradation - Streptococcus australis
KEGG pathway saup00362
Organism: Streptococcus australis (Prokaryotes > Bacteria > Bacilli > Streptococcus)
Genes are placed on KEGG's reference pathway by orthology. The organism may not use every step.
Class: Metabolism > Xenobiotics biodegradation and metabolism

## Reactions
Catechol => 2-Hydroxymuconate semialdehyde. Catechol + Oxygen <=> 2-Hydroxymuconate semialdehyde (R00816, EC 1.13.11.2). Catalysed by catechol 2,3-dioxygenase: catE (NCTC3168_01441).
2-Hydroxymuconate <=> gamma-Oxalocrotonate (R03966, EC 5.3.2.6). Catalysed by 4-oxalocrotonate tautomerase: xylH (NCTC3168_01670).
3-Sulfocatechol => 2-Hydroxymuconate. 3-Sulfocatechol + Oxygen + H2O <=> 2-Hydroxymuconate + Sulfite (R07795, EC 1.13.11.2). Catalysed by catechol 2,3-dioxygenase: catE.
